Pyrimidine biosynthesis: orthologous groups in bacteria and archaea

Protein families (COGs) that take part:

- PyrB (COG0540): Asparta; Hte carbamoyltransferase, catalytic subunit. Category: Nucleotide transport and metabolism. Found in 2058 of 2296 genomes (most in Gammaproteobacteria 297, Alphaproteobacteria 276, Actinomycetota 243, Bacteroidota 180). PDB 1NBE
- PyrC (COG0418): Dihydroorotase; EC 3.5.2.3. Reaction: (S)-dihydroorotate + H2O = N-carbamoyl-L-aspartate + H(+). Category: Nucleotide transport and metabolism. Found in 613 of 2296 genomes (most in Gammaproteobacteria 245, Betaproteobacteria 157, Alphaproteobacteria 145, Cyanobacteriota 22). PDB 2Y3D
- AllB (COG0044): Dihydroorotase; EC 3.5.2.3. Reaction: (S)-dihydroorotate + H2O = N-carbamoyl-L-aspartate + H(+). Category: Nucleotide transport and metabolism. Found in 1962 of 2296 genomes (most in Alphaproteobacteria 279, Actinomycetota 247, Gammaproteobacteria 195, Bacteroidota 181). PDB 1J79
- PyrD (COG0167): Dihydroorotate dehydrogenase; EC 1.3.5.2. Reaction: (S)-dihydroorotate + a quinone = orotate + a quinol. Category: Nucleotide transport and metabolism. Found in 2150 of 2296 genomes (most in Gammaproteobacteria 320, Alphaproteobacteria 283, Actinomycetota 246, Bacteroidota 187). PDB 1GT8
- PyrE (COG0461): Orotate phosphoribosyltransferase; EC 2.4.2.10. Reaction: orotidine 5'-phosphate + diphosphate = orotate + 5-phospho-alpha-D-ribose 1-diphosphate. Category: Nucleotide transport and metabolism. Found in 2142 of 2296 genomes (most in Gammaproteobacteria 319, Alphaproteobacteria 279, Actinomycetota 249, Bacteroidota 187). PDB 4WML
- PyrF (COG0284): Orotidine-5'-phosphate decarboxylase; EC 4.1.1.23. Reaction: orotidine 5'-phosphate + H(+) = UMP + CO2. Category: Nucleotide transport and metabolism. Found in 2131 of 2296 genomes (most in Gammaproteobacteria 318, Alphaproteobacteria 278, Actinomycetota 245, Bacteroidota 187). PDB 1DBT
- Adk (COG0563): Adenylate kinase; EC 2.7.4.3. Reaction: AMP + ATP = 2 ADP. Category: Nucleotide transport and metabolism. Found in 2188 of 2296 genomes (most in Gammaproteobacteria 330, Alphaproteobacteria 297, Actinomycetota 251, Bacteroidota 183). PDB 1AK2
- PyrH (COG0528): Uridylate kinase; EC 2.7.4.22. Reaction: UMP + ATP = UDP + ADP. Category: Nucleotide transport and metabolism. Found in 2213 of 2296 genomes (most in Gammaproteobacteria 324, Alphaproteobacteria 290, Actinomycetota 248, Bacteroidota 187). PDB 2BND
- Ndk (COG0105): Nucleoside diphosphate kinase; EC 2.7.4.6. Reaction: (1) a ribonucleoside 5'-diphosphate + ATP = a ribonucleoside 5'-triphosphate + ADP. (2) a 2'-deoxyribonucleoside 5'-diphosphate + ATP = a 2'-deoxyribonucleoside 5'-triphosphate + ADP. Category: Nucleotide transport and metabolism. Found in 1998 of 2296 genomes (most in Gammaproteobacteria 303, Alphaproteobacteria 296, Actinomycetota 236, Bacteroidota 176). PDB 1B4S
- PyrG (COG0504): CTP synthase (UTP-ammonia lyase); EC 6.3.4.2. Reaction: UTP + L-glutamine + ATP + H2O = CTP + L-glutamate + ADP + phosphate + 2 H(+). Category: Nucleotide transport and metabolism. Found in 2168 of 2296 genomes (most in Gammaproteobacteria 325, Alphaproteobacteria 291, Actinomycetota 231, Bacteroidota 185). PDB 1S1M
